Target: Alkbh2
Organism: Mus musculus (translated from human by orthology)
Evidence: text mining, prediction, high-throughput screens or automatic expansion of pathway diagrams; not curated as such by hand
Identifier: Q6P6J4
Protein name: DNA oxidative demethylase ALKBH2

Text-mined or predicted regulation:
- Transcription factors without a cited paper, each regulates transcription of Alkbh2: Ctcf [ENCODE-proximal, HOCOMOCO, JASPAR, PAZAR, DoRothEA confidence C]; E2f6, Rad21 [ENCODE-proximal]; Ets1, Mitf, Stat1 [PAZAR, DoRothEA confidence D]; Vdr [HOCOMOCO, PAZAR, DoRothEA confidence C]